Solute transport > carrier-mediated transport > APC superfamily > NCS-2 family > purine transporter (AZG)
Actinidia chinensis, MapMan bin assignment (PLAZA 5.0)

Identifier: 24.2.3.3.1
Parent bin: Solute transport > carrier-mediated transport > APC superfamily > NCS-2 family

Genes assigned to this bin (4):
Actinidia19382 Actinidia19383 Actinidia31613 Actinidia33882
